Coenzyme A biosynthesis in Nocardia speluncae

Class: Cofactor biosynthesis. Proteins placed by automatic annotation (unreviewed entries).

Sub-pathway: CoA from (R)-pantothenate
Step 1 of 5: pantothenate kinase (EC 2.7.1.33). Genes: coaA (HGA13_14360, A0A846XKD5), coaX (HGA13_23385, A0A846XQT5)
  (R)-pantothenate + ATP = (R)-4'-phosphopantothenate + ADP + H(+) [RHEA:16373]
Step 3 of 5: phosphopantothenoylcysteine decarboxylase (EC 4.1.1.36); phosphopantothenate--cysteine ligase (CTP) (EC 6.3.2.5). Genes: coaBC (HGA13_06230, A0A846XBB2)
  N-[(R)-4-phosphopantothenoyl]-L-cysteine + H(+) = (R)-4'-phosphopantetheine + CO2 [RHEA:16793]
  (R)-4'-phosphopantothenate + L-cysteine + CTP = N-[(R)-4-phosphopantothenoyl]-L-cysteine + CMP + diphosphate + H(+) [RHEA:19397]
Step 4 of 5: pantetheine-phosphate adenylyltransferase (EC 2.7.7.3). Genes: coaD (HGA13_19640, A0A846XKS7)
  (R)-4'-phosphopantetheine + ATP + H(+) = 3'-dephospho-CoA + diphosphate [RHEA:19801]
Step 5 of 5: dephospho-CoA kinase (EC 2.7.1.24). Genes: coaE (HGA13_25975, A0A846XJK3)
  3'-dephospho-CoA + ATP = ADP + CoA + H(+) [RHEA:18245]
